RNA polymerase - Stenotrophomonas rhizophila
KEGG pathway srh03020
Organism: Stenotrophomonas rhizophila (Prokaryotes > Bacteria > other Gammaproteobacteria > Stenotrophomonas)
Projected from a reference pathway through KEGG orthologs, so not all of it need apply to this organism.
Class: Genetic Information Processing > Transcription

Genes:
  BAY15_0919: DNA-directed RNA polymerase subunit beta [K03043; EC 2.7.7.6]
  BAY15_0920: DNA-directed RNA polymerase subunit beta' [K03046; EC 2.7.7.6]
  BAY15_0950: DNA-directed RNA polymerase subunit alpha [K03040; EC 2.7.7.6]
  BAY15_3013: DNA-directed RNA polymerase subunit omega [K03060; EC 2.7.7.6]
